L-serine biosynthesis in Ciconia maguari

Class: Amino-acid biosynthesis. Proteins placed by automatic annotation (unreviewed entries).

Sub-pathway: L-serine from 3-phospho-D-glycerate
Step 2 of 3: phosphoserine transaminase (EC 2.6.1.52). Genes: Psat1 (CICMAG_R09745, A0A7L0BFH4)
  O-phospho-L-serine + 2-oxoglutarate = 3-phosphooxypyruvate + L-glutamate [RHEA:14329]
Step 3 of 3: phosphoserine phosphatase (EC 3.1.3.3). Genes: Psph (CICMAG_R10661, A0A7L0AA92)
  O-phospho-L-serine + H2O = L-serine + phosphate [RHEA:21208]
  O-phospho-D-serine + H2O = D-serine + phosphate [RHEA:24873]
